Gut microbiome atlas model msp_1712: Riboflavin metabolism
Organism: unclassified Clostridiales 3 (metagenomic species pangenome msp_1712)
3 reactions.
The model file names no subsystems; reactions are grouped by the subsystem or pathway that their identifiers have in BiGG, VMH, KEGG or MetaCyc, so a group may be only a fragment of its pathway.

- ATP + Riboflavin → ADP + FMN in the cytosol. ATP:riboflavin 5'-phosphotransferase (EC 2.7.1.26), no gene assigned.
- ATP + FMN → PPi + FAD in the cytosol. ATP:FMN adenylyltransferase (EC 2.7.7.2), no gene assigned.
- H2O + 5-Amino-6--5-phosphoribitylaminouracil → Phosphate + H+ + 4--1-D-Ribitylamino-5-aminouracil in the cytosol. pyrimidine phosphatase (EC 3.1.3.-), no gene assigned.